Organism: Candidatus Eisenbacteria bacterium, genome GCA_020349905.1 (Other_Bacteria); 1 of 2 orthologous groups of one pathway present.

- AdhE, Succinate-semialdehyde dehydrogenase (COG1012; EC 1.2.1.16): JSW03_01900 (UCF79040.1, 484 aa), JSW03_05825 (UCF79756.1, 500 aa), JSW03_07520 (UCF77955.1, 475 aa), JSW03_08775 (UCF78190.1, 517 aa), JSW03_08950 (UCF78219.1, 496 aa)
Not found in this genome: PutA (COG0506)

Pathway or system: Proline degradation.
